Pathway: Thiamine metabolism - Cavenderia fasciculata (cellular slime mold)
KEGG pathway dfa00730
Organism: Cavenderia fasciculata (cellular slime mold) (Eukaryotes > Protists > Amoebozoa > Dictyostelia)
Genes are placed on KEGG's reference pathway by orthology. The organism may not use every step.
Class: Metabolism > Metabolism of cofactors and vitamins

Reactions
- Thiamin monophosphate => Thiamine. Thiamin monophosphate + H2O <=> Thiamine + Orthophosphate (R02135, EC 3.1.3.1, 3.1.3.2). Catalysed by alkaline phosphatase: alp (DFA_00822); acid phosphatase: DFA_04713; low molecular weight phosphotyrosine protein phosphatase: acp1 (DFA_05927).
- Thiamine => Thiamin diphosphate. ATP + Thiamine <=> AMP + Thiamin diphosphate (R00619, EC 2.7.6.2). Catalysed by thiamine pyrophosphokinase: DFA_08770.
- Thiamin diphosphate => Thiamin triphosphate. Thiamin diphosphate + ADP <=> Thiamin triphosphate + AMP (R11319, EC 2.7.4.3). Catalysed by adenylate kinase: adkB (DFA_12297), adkA (DFA_02170).
- [Enzyme]-cysteine + L-Cysteine => [Enzyme]-S-sulfanylcysteine. [Enzyme]-cysteine + L-Cysteine <=> [Enzyme]-S-sulfanylcysteine + L-Alanine (R07460, EC 2.8.1.7). Catalysed by cysteine desulfurase: DFA_02262.
